Chromatin organisation > nucleosome remodeling > other chromatin remodeling activities > SMARCAL1-like group
Cucumis sativus L., MapMan bin assignment (PLAZA 5.0)

Identifier: 12.4.8.4
Parent bin: Chromatin organisation > nucleosome remodeling > other chromatin remodeling activities
Child terms with annotated genes: Chromatin organisation > nucleosome remodeling > other chromatin remodeling activities > SMARCAL1-like group > chromatin remodeling factor (SMARCAL1) (2)

Chromatin organisation > nucleosome remodeling > other chromatin remodeling activities > SMARCAL1-like group > chromatin remodeling factor (SMARCAL1) (2):
- CsaV3_1G002690
- CsaV3_3G015550
